Organism: Cellulosimicrobium funkei. Proteins placed by automatic annotation (unreviewed entries).

Member: coproporphyrin ferrochelatase (EC 4.99.1.9). Genes: cpfC (SAMN05518682_3127, A0A1N6UEH4)
  Fe-coproporphyrin III + 2 H(+) = coproporphyrin III + Fe(2+) [RHEA:49572]

Pathway: protoheme biosynthesis (porphyrin-containing compound metabolism) in Cellulosimicrobium funkei.
